Gluconeogenesis in Streptomyces griseus sub griseus NBRC 13350

Genome GCF_000010605.1 (Actinomycetota); 3 of 6 orthologous groups present.

- PpsA, Phosphoenolpyruvate synthase/pyruvate phosphate dikinase (COG0574; EC 2.7.9.1;EC 2.7.9.2): SGR_RS25155 (WP_003969312.1, 903 aa), SGR_RS34695 (WP_012382339.1, 886 aa)
- PckG, Phosphoenolpyruvate carboxykinase, GTP-dependent (COG1274; EC 4.1.1.32): SGR_RS12600 (WP_012379291.1, 608 aa)
- SuhB, Archaeal fructose-1,6-bisphosphatase (COG0483; EC 3.1.3.11): SGR_RS05870 (WP_012378375.1, 281 aa), SGR_RS08170 (WP_012378707.1, 267 aa), SGR_RS11390 (WP_012379116.1, 266 aa), SGR_RS25690 (WP_012381116.1, 282 aa), SGR_RS29560 (WP_003970231.1, 259 aa)
Not found in this genome: PckA (COG1866), Fbp (COG0158), FbpC (COG3855)
